Histidine metabolism in Leptospira interrogans serovar Lai str 56601
Subsystem of EMBL GEMs Leptospira interrogans serovar Lai str 56601, a genome-scale metabolic model of Leptospira interrogans serovar Lai str 56601. It holds 9 reactions and 10 genes.
The model file names no subsystems; reactions are grouped by the subsystem or pathway that their identifiers have in BiGG, VMH, KEGG or MetaCyc, so a group may be only a fragment of its pathway.

reaction | equation | compartment | EC | gene rule | PMID
Histidinol-phosphatase | H2O + L-Histidinol phosphate -> L-Histidinol + Phosphate | cytosol | 3.1.3.15 | NP_710410.1 | -
Histidinol dehydrogenase | H2O + L-Histidinol + 2 NAD+ -> 3 H+ + L-Histidine + 2 NADH | cytosol | 1.1.1.23 | NP_712696.1 | -
Phosphoribosylpyrophosphate synthetase | ATP + Alpha-D-Ribose 5-phosphate <-> AMP + H+ + 5-Phospho-alpha-D-ribose 1-diphosphate | cytosol | 2.7.6.1 | NP_714002.1 | -
ATP phosphoribosyltransferase | ATP + 5-Phospho-alpha-D-ribose 1-diphosphate -> Diphosphate + 1-(5-Phosphoribosyl)-ATP | cytosol | 2.4.2.17 | NP_711443.2 | -
Phosphoribosyl-ATP pyrophosphatase | H2O + 1-(5-Phosphoribosyl)-ATP -> H+ + Diphosphate + 1-(5-Phosphoribosyl)-AMP | cytosol | 3.6.1.31 | NP_710732.1 or NP_714623.1 | -
Phosphoribosyl-AMP cyclohydrolase | H2O + 1-(5-Phosphoribosyl)-AMP -> 1-(5-Phosphoribosyl)-5-[(5-phosphoribosylamino)methylideneamino]imidazole-4-carboxamide | cytosol | 3.5.4.19 | NP_710732.1 | -
1-(5-phosphoribosyl)-5-[(5-phosphoribosylamino)methylideneamino)imidazole-4-carboxamide isomerase | 1-(5-Phosphoribosyl)-5-[(5-phosphoribosylamino)methylideneamino]imidazole-4-carboxamide <-> 5-[(5-phospho-1-deoxyribulos-1-ylamino)methylideneamino]-1-(5-phosphoribosyl)imidazole-4-carboxamide | cytosol | 5.3.1.16 | NP_710307.1 | -
Imidazole-glycerol-3-phosphate synthase | L-Glutamine + 5-[(5-phospho-1-deoxyribulos-1-ylamino)methylideneamino]-1-(5-phosphoribosyl)imidazole-4-carboxamide -> 5-Amino-1-(5-Phospho-D-ribosyl)imidazole-4-carboxamide + D-erythro-1-(Imidazol-4-yl)glycerol 3-phosphate + L-Glutamate + H+ | cytosol | 4.1.3.- | NP_710306.1 and NP_712687.1 | -
Imidazoleglycerol-phosphate dehydratase | D-erythro-1-(Imidazol-4-yl)glycerol 3-phosphate -> H2O + 3-(Imidazol-4-yl)-2-oxopropyl phosphate | cytosol | 4.2.1.19 | NP_710305.1 | -